One subsystem of EMBL GEMs Pseudoclavibacter helvolus G8, a genome-scale metabolic model of Pseudoclavibacter helvolus G8: 8 reactions and 11 genes.
The model file names no subsystems; reactions are grouped by the subsystem or pathway that their identifiers have in BiGG, VMH, KEGG or MetaCyc, so a group may be only a fragment of its pathway.

reaction | equation | compartment | EC | gene rule | PMID
Alanyl aminopeptidase (cys-gly) | Cys-Gly + H2O -> L-Cysteine + Glycine | cytosol | 3.4.13.18 | WP_068492981.1 or WP_082775555.1 | -
Cysteine desulfurase | L-Cysteine -> L-Alanine + Sulfur | cytosol | - | WP_068492912.1 | -
Sulfate adenyltransferase | ATP + GTP + H2O + Sulfate -> Adenosine 5'-phosphosulfate + GDP + Phosphate + Diphosphate | cytosol | 2.7.7.4 | WP_068479300.1 | -
Adenylyl-sulfate kinase | Adenosine 5'-phosphosulfate + ATP -> ADP + H+ + 3'-Phosphoadenylyl sulfate | cytosol | 2.7.1.25 | WP_082805756.1 | -
Phosphoadenylyl-sulfate reductase (thioredoxin) | 3'-Phosphoadenylyl sulfate + Reduced thioredoxin -> 2 H+ + Adenosine 3',5'-bisphosphate + Sulfite + Oxidized thioredoxin | cytosol | 1.8.4.8 | WP_068482233.1 | -
3',5'-bisphosphate nucleotidase | H2O + Adenosine 3',5'-bisphosphate -> AMP + Phosphate | cytosol | 3.1.3.7 | - | -
Serine O-acetyltransferase | Acetyl-CoA + L-Serine <-> O-Acetyl-L-serine + CoA | cytosol | 2.3.1.30 | WP_068480180.1 or WP_068495385.1 or WP_082805751.1 | -
Cysteine synthase | O-Acetyl-L-serine + Hydrogen sulfide -> Acetate + L-Cysteine + H+ | cytosol | 2.5.1.65 | WP_068480183.1 or WP_082805797.1 | -

Subsystem: Cysteine Metabolism